Lipoprotein biosynthesis (diacylglyceryl transfer) in Pandoraea captiosa

Class: Protein modification. Proteins placed by automatic annotation (unreviewed entries).

Member: phosphatidylglycerol--prolipoprotein diacylglyceryl transferase (EC 2.5.1.145). Genes: lgt (PCA31118_03259, A0A5E5ABT0)
  L-cysteinyl-[prolipoprotein] + a 1,2-diacyl-sn-glycero-3-phospho-(1'-sn-glycerol) = an S-1,2-diacyl-sn-glyceryl-L-cysteinyl-[prolipoprotein] + sn-glycerol 1-phosphate + H(+) [RHEA:56712]
